Spliceosome - Nicotiana attenuata (coyote tobacco)
KEGG pathway nau03040
Organism: Nicotiana attenuata (coyote tobacco) (Eukaryotes > Plants > Eudicots > Nightshade family)
Derived from the reference map by orthology, which does not show that the pathway is active here.
Class: Genetic Information Processing > Transcription

After transcription, eukaryotic mRNA precursors contain protein-coding exons and noncoding introns. In the following splicing, introns are excised and exons are joined by a macromolecular complex, the spliceosome. The standard spliceosome is made up of five small nuclear ribonucleoproteins (snRNPs), U1, U2, U4, U5, and U6 snRNPs, and several spliceosome-associated proteins (SAPs). Spliceosomes are not a simple stable complex, but a dynamic family of particles that assemble on the mRNA precursor and help fold it into a conformation that allows transesterification to proceed. Various spliceosome forms (e.g. A-, B- and C-complexes) have been identified.

Genes:
- 109214172: DEAD-box ATP-dependent RNA helicase 42-like [K12811; EC 5.6.2.7]
- 109243637: DEAD-box ATP-dependent RNA helicase 56 isoform X1 [K12812; EC 5.6.2.7]
- 109230220: DEAD-box ATP-dependent RNA helicase 56-like isoform X1 [K12812; EC 5.6.2.7]
- 109216507: DEAD-box ATP-dependent RNA helicase 56-like isoform X1 [K12812; EC 5.6.2.7]
- 109234572: pre-mRNA-splicing factor ATP-dependent RNA helicase DEAH1-like isoform X1 [K12813; EC 5.6.2.6]
- 109240757: pre-mRNA-splicing factor ATP-dependent RNA helicase DEAH7 [K12815; EC 5.6.2.6]
- 109237304: pre-mRNA-processing factor 17 isoform X1 [K12816]
- 109242192: pre-mRNA-splicing factor 18 [K12817]
- 109236102: LOW QUALITY PROTEIN: probable pre-mRNA-splicing factor ATP-dependent RNA helicase DEAH5 [K12818; EC 5.6.2.6]
- 109235355: ATP-dependent RNA helicase DEAH11, chloroplastic-like [K12818; EC 5.6.2.6]
- 109229769: probable pre-mRNA-splicing factor ATP-dependent RNA helicase DEAH5 [K12818; EC 5.6.2.6]
- 109234114: pre-mRNA-splicing factor ATP-dependent RNA helicase DEAH10 [K12818; EC 5.6.2.6]
- 109241022: probable pre-mRNA-splicing factor ATP-dependent RNA helicase DEAH4 isoform X1 [K12818; EC 5.6.2.6]
- 109215492: LOW QUALITY PROTEIN: ATP-dependent RNA helicase DEAH11, chloroplastic-like [K12818; EC 5.6.2.6]
- 109227551: pre-mRNA-splicing factor SLU7-like [K12819]
- 109229942: probable pre-mRNA-splicing factor ATP-dependent RNA helicase DEAH2 isoform X1 [K12820; EC 5.6.2.6]
- 109239274: small nuclear ribonucleoprotein-associated protein B'-like [K11086]
- 109210604: small nuclear ribonucleoprotein Sm D1-like [K11087]
- 109234078: small nuclear ribonucleoprotein Sm D1-like [K11087]
- 109211053: small nuclear ribonucleoprotein Sm D2-like [K11096]
- 109226472: small nuclear ribonucleoprotein SmD3b-like [K11088]
- 109227130: small nuclear ribonucleoprotein SmD3b-like [K11088]
- 109234423: small nuclear ribonucleoprotein E-like [K11097]
- 109227186: small nuclear ribonucleoprotein E-like [K11097]
- 109234260: probable small nuclear ribonucleoprotein F [K11098]
- 109211452: probable small nuclear ribonucleoprotein F [K11098]
- 109217243: probable small nuclear ribonucleoprotein G [K11099]
- 109208756: probable small nuclear ribonucleoprotein G [K11099]
- 109210709: U1 small nuclear ribonucleoprotein 70 kDa [K11093]
- 109205122: U1 small nuclear ribonucleoprotein A [K11091]
- 109232299: U1 small nuclear ribonucleoprotein C-like isoform X1 [K11095]
- 109215230: U1 small nuclear ribonucleoprotein C-like [K11095]
- 109223342: pre-mRNA-processing protein 40A-like isoform X1 [K12821]
- 109234616: pre-mRNA-processing protein 40A isoform X1 [K12821]
- 109235419: RNA-binding protein 25 isoform X1 [K12822]
- 109232225: ATP-dependent RNA helicase-like protein DB10 [K12823; EC 5.6.2.7]
- 109223685: DEAD-box ATP-dependent RNA helicase 20 [K12823; EC 5.6.2.7]
- 109209726: ATP-dependent RNA helicase-like protein DB10 [K12823; EC 5.6.2.7]
- 109232243: DEAD-box ATP-dependent RNA helicase 40-like [K12823; EC 5.6.2.7]
- 109212949: DEAD-box ATP-dependent RNA helicase 20 [K12823; EC 5.6.2.7]
- 109230217: ATP-dependent RNA helicase DBP2-like [K12823; EC 5.6.2.7]
- 109244201: pre-mRNA-processing protein 40C [K12824]
- 109214491: transcription initiation factor TFIID subunit 15b-like [K13098]
- 109222445: transcription initiation factor TFIID subunit 15b-like [K13098]
- 109208102: transcription initiation factor TFIID subunit 15b [K13098]
- 109223906: U2 small nuclear ribonucleoprotein A' [K11092]
- 109226768: U2 small nuclear ribonucleoprotein B'' [K11094]
- 109215349: probable splicing factor 3A subunit 1 [K12825]
- 109208076: LOW QUALITY PROTEIN: splicing factor 3A subunit 2-like [K12826]
- 109229683: splicing factor 3A subunit 2-like [K12826]
- 109210957: splicing factor SF3a60 homolog [K12827]
- 109233095: splicing factor 3B subunit 1 [K12828]
- 109232961: splicing factor 3B subunit 2 [K12829]
- 109213418: uncharacterized protein LOC109213418 isoform X1 [K12830]
- 109241505: splicing factor 3B subunit 3-like [K12830]
- 109215548: splicing factor 3B subunit 4-like [K12831]
- 109224108: splicing factor 3B subunit 4 [K12831]
- 109217733: splicing factor 3B subunit 4 isoform X1 [K12831]
- 109206852: uncharacterized protein At4g14342 [K12832]
- 109239204: splicing factor 3B subunit 6-like protein [K12833]
- 109239364: PHD finger-like domain-containing protein 5B [K12834]
- 109214276: PHD finger-like domain-containing protein 5B [K12834]
- 109228350: DEAD-box ATP-dependent RNA helicase 24 [K12835; EC 5.6.2.7]
- 109216688: splicing factor U2af small subunit B-like [K12836]
- 109230967: splicing factor U2af small subunit B-like [K12836]
- 109239482: splicing factor U2af small subunit B-like [K12836]
- 109226876: splicing factor U2af small subunit B-like [K12836]
- 109238888: splicing factor U2af large subunit A isoform X1 [K12837]
- 109245061: uncharacterized protein LOC109245061 [K12837]
- 109243793: splicing factor U2af large subunit B [K12837]
- 109223201: splicing factor U2af large subunit A-like isoform X1 [K12837]
- 109244207: splicing factor U2af large subunit B-like isoform X1 [K12837]
- 109242138: survival of motor neuron-related-splicing factor 30 isoform X1 [K12839]
- 109208907: DNA-damage-repair/toleration protein DRT111, chloroplastic [K12840]
- 109209149: protein RRC1-like isoform X1 [K12842]
- 109237932: protein RRC1-like isoform X1 [K12842]
- 109208078: sm-like protein LSM2 [K12621]
- 109223459: sm-like protein LSM2 [K12621]
- 109244712: sm-like protein LSM3A [K12622]
- 109225674: sm-like protein LSM3B [K12622]
- 109209138: probable U6 snRNA-associated Sm-like protein LSm4 [K12623]
- 109240319: probable U6 snRNA-associated Sm-like protein LSm4 [K12623]
- 109220783: sm-like protein LSM5 [K12624]
- 109233061: sm-like protein LSM36B [K12625]
- 109215343: sm-like protein LSM7 [K12626]
- 109217957: sm-like protein LSM8 [K12627]
- 109206997: U4/U6 small nuclear ribonucleoprotein Prp3 [K12843]
- 109232437: U4/U6 small nuclear ribonucleoprotein PRP4-like protein [K12662]
- 109235375: peptidyl-prolyl cis-trans isomerase CYP22-like [K09567; EC 5.2.1.8]
- 109221808: U4/U6 small nuclear ribonucleoprotein Prp31 homolog [K12844]
- 109214182: U4/U6 small nuclear ribonucleoprotein Prp31 homolog [K12844]
- 109207016: NHP2-like protein 1 [K12845]
- 109208816: NHP2-like protein 1 [K12845]
- 109210571: U4/U6.U5 small nuclear ribonucleoprotein 27 kDa protein-like [K12846]
- 109208334: U4/U6.U5 tri-snRNP-associated protein 2-like [K12847]
- 109244778: SART-1 family protein DOT2 [K11984]
- 109233008: zinc finger matrin-type protein 2-like [K12848]
- 109222870: zinc finger matrin-type protein 2-like [K12848]
- 109231412: pre-mRNA-splicing factor 38 [K12849]
- 109242784: pre-mRNA-splicing factor 38B isoform X1 [K12850]
- 109222649: 110 kDa U5 small nuclear ribonucleoprotein component CLO [K12852]
- 109208083: DExH-box ATP-dependent RNA helicase DExH12-like [K12854; EC 5.6.2.6]
- 109219891: protein STABILIZED1 [K12855]
- 109214915: pre-mRNA-processing-splicing factor 8A-like [K12856]
- 109234340: pre-mRNA-processing-splicing factor 8A isoform X1 [K12856]
- 109234320: U5 small nuclear ribonucleoprotein 40 kDa protein [K12857]
- 109242799: DEAD-box ATP-dependent RNA helicase 21 [K12858; EC 5.6.2.7]
- 109228450: thioredoxin-like protein YLS8 [K12859]
- 109244981: thioredoxin-like protein YLS8 [K12859]
- 109238758: pre-mRNA-processing factor 19 homolog 2-like [K10599; EC 2.3.2.27]
- 109238777: pre-mRNA-processing factor 19 homolog 1-like [K10599; EC 2.3.2.27]
- 109233146: cell division cycle 5-like protein [K12860]
- 109213300: cell division cycle 5-like protein [K12860]
- 109224091: pre-mRNA-splicing factor SPF27 homolog [K12861]
- 109219796: pre-mRNA-splicing factor SPF27 homolog [K12861]
- 109219773: protein pleiotropic regulatory locus 1-like [K12862]
- 109230833: protein CWC15 homolog [K12863]
- 109231243: protein CWC15 homolog [K12863]
- 109226967: beta-catenin-like protein 1 [K12864]
- 109208862: heat shock cognate 70 kDa protein 2 [K03283]
- 109216626: heat shock cognate 70 kDa protein 2-like [K03283]
- 109212701: heat shock 70 kDa protein [K03283]
- 109206051: heat shock cognate 70 kDa protein 2-like [K03283]
- 109212940: heat shock cognate 70 kDa protein [K03283]
- 109205243: heat shock cognate 70 kDa protein 1-like [K03283]
- 109208634: heat shock 70 kDa protein-like [K03283]
- 109222182: heat shock cognate 70 kDa protein 1-like [K03283]
- 109214331: heat shock cognate 70 kDa protein 2-like [K03283]
- 109213359: stromal 70 kDa heat shock-related protein, chloroplastic [K03283]
- 109228241: heat shock cognate 70 kDa protein-like [K03283]
- 109207012: stromal 70 kDa heat shock-related protein, chloroplastic-like [K03283]
- 109240555: uncharacterized protein LOC109240555 [K12865]
- 109215629: SNW/SKI-interacting protein-like [K06063]
- 109229537: SNW/SKI-interacting protein-like [K06063]
- 109233415: SNW/SKI-interacting protein-like [K06063]
- 109232402: SNW/SKI-interacting protein-like [K06063]
- 109227277: pre-mRNA-splicing factor SYF1 [K12867]
- 109209686: pre-mRNA-splicing factor syf2 [K12868]
- 109220822: crooked neck-like protein 1 [K12869]
- 109242593: crooked neck-like protein 1 [K12869]
- 109225278: pre-mRNA-splicing factor ISY1 homolog [K12870]
- 109241545: peptidyl-prolyl cis-trans isomerase CYP18-2 [K12733; EC 5.2.1.8]
- 109212616: coiled-coil domain-containing protein 12 [K12871]
- 109234568: zinc finger CCCH domain-containing protein 49-like [K12872]
- 109215596: zinc finger CCCH domain-containing protein 49-like [K12872]
- 109209407: protein BUD31 homolog 2 [K12873]
- 109223348: protein BUD31 homolog 1-like [K12873]
- 109212067: intron-binding protein aquarius [K12874]
- 109243407: neurofilament heavy polypeptide-like isoform X1 [K12875]
- 109243408: myosin-9-like isoform X1 [K12875]
- 109209034: eukaryotic initiation factor 4A-3 [K13025; EC 5.6.2.7]
- 109215864: eukaryotic initiation factor 4A-3-like [K13025; EC 5.6.2.7]
- 109215020: RNA-binding protein 8A-like [K12876]
- 109225227: RNA-binding protein 8A-like [K12876]
- 109219016: protein mago nashi homolog [K12877]
- 109205132: protein mago nashi homolog [K12877]
- 109212864: THO complex subunit 1 isoform X1 [K12878]
- 109206153: THO complex subunit 2 [K12879]
- 109212797: THO complex subunit 3 [K12880]
- 109210279: THO complex subunit 4C-like [K12881]
- 109227206: THO complex subunit 4D-like [K12881]
- 109217882: THO complex subunit 4B-like isoform X1 [K12881]
- 109212718: THO complex subunit 4B-like [K12881]
- 109240800: THO complex subunit 4A-like [K12881]
- 109208863: THO complex subunit 4A-like [K12881]
- 109238445: nuclear cap-binding protein subunit 1 [K12882]
- 109218068: nuclear cap-binding protein subunit 2-like [K12883]
- 109228470: nuclear cap-binding protein subunit 2-like [K12883]
- 109220112: glycine-rich RNA-binding protein 2, mitochondrial-like [K12741]
- 109212738: heterogeneous nuclear ribonucleoprotein 1-like [K12741]
- 109231024: UBP1-associated protein 2B-like [K12741]
- 109235741: heterogeneous nuclear ribonucleoprotein 1-like [K12741]
- 109228714: UBP1-associated protein 2A-like [K12741]
- 109241911: UBP1-associated protein 2C-like [K12741]
- 109241492: glycine-rich RNA-binding protein 4, mitochondrial-like [K12741]
- 109229513: UBP1-associated protein 2C-like [K12741]
- 109211438: heterogeneous nuclear ribonucleoprotein 1-like [K12741]
- 109228638: heterogeneous nuclear ribonucleoprotein 1-like [K12741]
- 109206250: glycine-rich RNA-binding protein 7-like isoform X1 [K12741]
- 109227730: UBP1-associated protein 2C-like [K12741]
- 109225761: RNA-binding protein squid [K12741]
- 109226666: UBP1-associated protein 2C-like [K12741]
- 109213225: UBP1-associated proteins 1A-like [K12741]
- 109215559: serine/arginine-rich-splicing factor SR34-like isoform X1 [K12890]
- 109243794: serine/arginine-rich splicing factor SR34A-like [K12890]
- 109215962: serine/arginine-rich splicing factor SR30-like isoform X1 [K12890]
- 109223453: serine/arginine-rich splicing factor SR34A-like [K12890]
- 109226828: serine/arginine-rich-splicing factor SR34-like [K12890]
- 109238534: serine/arginine-rich splicing factor SC35-like [K12891]
- 109214411: serine/arginine-rich splicing factor SC35-like [K12891]
- 109214412: serine/arginine-rich splicing factor SC35-like [K12891]
- 109210257: serine/arginine-rich splicing factor RS41-like isoform X1 [K12893]
- 109225360: serine/arginine-rich splicing factor RS31-like isoform X1 [K12893]
- 109213797: serine/arginine-rich splicing factor RS31-like isoform X1 [K12893]
- 109241571: serine/arginine-rich splicing factor RS31-like isoform X1 [K12893]
- 109227799: serine/arginine-rich splicing factor RS31-like isoform X1 [K12893]
- 109235501: serine/arginine-rich splicing factor RSZ21A-like isoform X1 [K12896]
- 109236692: serine/arginine-rich splicing factor RSZ22-like isoform X1 [K12896]
- 109206438: serine/arginine-rich splicing factor RSZ22A [K12896]
- 109212002: serine/arginine-rich splicing factor RS2Z33-like isoform X1 [K12896]
- 109206648: serine/arginine-rich splicing factor RS2Z33-like isoform X1 [K12896]
- 109209260: serine/arginine-rich splicing factor SR45a [K12897]
- 109235768: serine/arginine-rich SC35-like splicing factor SCL30A [K12900]
- 109216003: serine/arginine-rich SC35-like splicing factor SCL33 isoform X1 [K12900]
- 109238628: serine/arginine-rich SC35-like splicing factor SCL30A [K12900]
- 109232307: serine/arginine-rich SC35-like splicing factor SCL28 isoform X1 [K12900]
